Organism: Zoysia pacifica
Source: PlantRegMap (part 9 of 13)

Genes with the motif in their promoter, continued:
Zpz_sc01437.1.g00120.1.sm.mk, Zpz_sc01438.1.g00050.1.sm.mk, Zpz_sc01438.1.g00080.1.am.mkhc, Zpz_sc01439.1.g00010.1.sm.mkhc, Zpz_sc01439.1.g00050.1.sm.mkhc, Zpz_sc01439.1.g00060.1.am.mkhc, Zpz_sc01439.1.g00110.1.am.mk, Zpz_sc01440.1.g00030.1.sm.mk, Zpz_sc01440.1.g00140.1.sm.mkhc, Zpz_sc01441.1.g00110.1.am.mkhc, Zpz_sc01442.1.g00050.1.sm.mkhc, Zpz_sc01442.1.g00070.1.sm.mkhc, Zpz_sc01443.1.g00030.1.sm.mk, Zpz_sc01443.1.g00050.1.sm.mkhc, Zpz_sc01443.1.g00080.1.am.mk, Zpz_sc01443.1.g00100.1.am.mk, Zpz_sc01443.1.g00120.1.sm.mk, Zpz_sc01443.1.g00130.1.sm.mk, Zpz_sc01443.1.g00140.1.sm.mkhc, Zpz_sc01443.1.g00170.1.sm.mkhc, Zpz_sc01444.1.g00040.1.sm.mk, Zpz_sc01445.1.g00080.1.am.mk, Zpz_sc01445.1.g00190.1.am.mk, Zpz_sc01446.1.g00100.1.sm.mkhc, Zpz_sc01447.1.g00050.1.sm.mkhc,
Zpz_sc01447.1.g00090.1.am.mk, Zpz_sc01449.1.g00050.1.sm.mk, Zpz_sc01451.1.g00020.1.sm.mk, Zpz_sc01452.1.g00030.1.am.mk, Zpz_sc01452.1.g00050.1.sm.mk, Zpz_sc01453.1.g00040.1.sm.mkhc, Zpz_sc01453.1.g00070.1.am.mk, Zpz_sc01453.1.g00080.1.am.mk, Zpz_sc01453.1.g00100.1.sm.mk, Zpz_sc01454.1.g00030.1.am.mk, Zpz_sc01454.1.g00120.1.sm.mkhc, Zpz_sc01454.1.g00130.1.am.mk, Zpz_sc01454.1.g00140.1.sm.mkhc, Zpz_sc01454.1.g00160.1.sm.mk, Zpz_sc01454.1.g00190.1.sm.mk, Zpz_sc01454.1.g00260.1.sm.mk, Zpz_sc01455.1.g00040.1.sm.mk, Zpz_sc01455.1.g00090.1.am.mk, Zpz_sc01455.1.g00100.1.am.mk, Zpz_sc01455.1.g00160.1.sm.mk, Zpz_sc01455.1.g00170.1.sm.mkhc, Zpz_sc01456.1.g00080.1.am.mk, Zpz_sc01457.1.g00010.1.am.mk, Zpz_sc01457.1.g00070.1.am.mk, Zpz_sc01457.1.g00080.1.sm.mk,
Zpz_sc01458.1.g00040.1.sm.mk, Zpz_sc01458.1.g00140.1.am.mkhc, Zpz_sc01458.1.g00150.1.sm.mk, Zpz_sc01458.1.g00180.1.am.mk, Zpz_sc01459.1.g00010.1.sm.mkhc, Zpz_sc01460.1.g00050.1.sm.mkhc, Zpz_sc01460.1.g00070.1.am.mk, Zpz_sc01460.1.g00080.1.am.mk, Zpz_sc01462.1.g00060.1.sm.mk, Zpz_sc01463.1.g00160.1.am.mk, Zpz_sc01464.1.g00060.1.sm.mkhc, Zpz_sc01465.1.g00110.1.sm.mk, Zpz_sc01465.1.g00130.1.am.mk, Zpz_sc01466.1.g00060.1.am.mk, Zpz_sc01466.1.g00090.1.am.mk, Zpz_sc01466.1.g00120.1.sm.mk, Zpz_sc01466.1.g00150.1.am.mkhc, Zpz_sc01467.1.g00010.1.sm.mkhc, Zpz_sc01467.1.g00060.1.sm.mkhc, Zpz_sc01467.1.g00100.1.sm.mk, Zpz_sc01468.1.g00020.1.am.mk, Zpz_sc01468.1.g00030.1.sm.mk, Zpz_sc01468.1.g00110.1.sm.mkhc, Zpz_sc01469.1.g00050.1.sm.mkhc, Zpz_sc01473.1.g00030.1.am.mk,
Zpz_sc01474.1.g00060.1.sm.mk, Zpz_sc01475.1.g00020.1.am.mk, Zpz_sc01476.1.g00020.1.sm.mk, Zpz_sc01476.1.g00050.1.sm.mkhc, Zpz_sc01476.1.g00060.1.sm.mk, Zpz_sc01476.1.g00120.1.sm.mkhc, Zpz_sc01476.1.g00140.1.am.mk, Zpz_sc01477.1.g00040.1.sm.mkhc, Zpz_sc01478.1.g00030.1.am.mk, Zpz_sc01478.1.g00040.1.sm.mk, Zpz_sc01478.1.g00050.1.sm.mkhc, Zpz_sc01478.1.g00070.1.am.mk, Zpz_sc01478.1.g00140.1.sm.mkhc, Zpz_sc01478.1.g00160.1.sm.mk, Zpz_sc01478.1.g00220.1.am.mk, Zpz_sc01479.1.g00100.1.am.mk, Zpz_sc01479.1.g00120.1.sm.mkhc, Zpz_sc01479.1.g00180.1.sm.mkhc, Zpz_sc01481.1.g00050.1.sm.mkhc, Zpz_sc01482.1.g00080.1.sm.mkhc, Zpz_sc01482.1.g00190.1.sm.mkhc, Zpz_sc01482.1.g00200.1.sm.mkhc, Zpz_sc01482.1.g00210.1.sm.mk, Zpz_sc01483.1.g00020.1.am.mk, Zpz_sc01483.1.g00090.1.am.mk,
Zpz_sc01483.1.g00100.1.sm.mk, Zpz_sc01483.1.g00110.1.sm.mk, Zpz_sc01483.1.g00140.1.sm.mk, Zpz_sc01483.1.g00150.1.am.mk, Zpz_sc01483.1.g00160.1.sm.mkhc, Zpz_sc01483.1.g00210.1.am.mk, Zpz_sc01484.1.g00040.1.sm.mkhc, Zpz_sc01484.1.g00070.1.sm.mkhc, Zpz_sc01484.1.g00130.1.sm.mk, Zpz_sc01484.1.g00140.1.sm.mkhc, Zpz_sc01485.1.g00070.1.am.mk, Zpz_sc01485.1.g00080.1.sm.mk, Zpz_sc01485.1.g00110.1.sm.mkhc, Zpz_sc01485.1.g00140.1.am.mk, Zpz_sc01485.1.g00160.1.sm.mkhc, Zpz_sc01485.1.g00170.1.am.mk, Zpz_sc01486.1.g00010.1.sm.mkhc, Zpz_sc01486.1.g00100.1.am.mk, Zpz_sc01488.1.g00150.1.sm.mkhc, Zpz_sc01488.1.g00190.1.am.mkhc, Zpz_sc01489.1.g00060.1.am.mk, Zpz_sc01491.1.g00080.1.am.mkhc, Zpz_sc01491.1.g00090.1.am.mkhc, Zpz_sc01491.1.g00100.1.sm.mk, Zpz_sc01492.1.g00100.1.am.mk,
Zpz_sc01494.1.g00060.1.am.mk, Zpz_sc01494.1.g00170.1.am.mk, Zpz_sc01495.1.g00010.1.sm.mk, Zpz_sc01495.1.g00020.1.am.mk, Zpz_sc01496.1.g00010.1.sm.mk, Zpz_sc01496.1.g00020.1.am.mk, Zpz_sc01496.1.g00030.1.am.mk, Zpz_sc01496.1.g00060.1.sm.mkhc, Zpz_sc01496.1.g00070.1.sm.mk, Zpz_sc01496.1.g00080.1.sm.mkhc, Zpz_sc01497.1.g00020.1.es.mkhc, Zpz_sc01497.1.g00050.1.sm.mk, Zpz_sc01498.1.g00010.1.sm.mk, Zpz_sc01498.1.g00130.1.sm.mk, Zpz_sc01499.1.g00040.1.am.mk, Zpz_sc01500.1.g00080.1.am.mk, Zpz_sc01501.1.g00010.1.am.mkhc, Zpz_sc01502.1.g00050.1.am.mkhc, Zpz_sc01502.1.g00060.1.sm.mk, Zpz_sc01502.1.g00130.1.am.mk, Zpz_sc01502.1.g00200.1.am.mk, Zpz_sc01502.1.g00210.1.am.mk, Zpz_sc01503.1.g00010.1.am.mk, Zpz_sc01503.1.g00050.1.am.mk, Zpz_sc01504.1.g00060.1.am.mk,
Zpz_sc01506.1.g00020.1.sm.mk, Zpz_sc01506.1.g00040.1.am.mkhc, Zpz_sc01506.1.g00050.1.sm.mk, Zpz_sc01506.1.g00080.1.sm.mkhc, Zpz_sc01506.1.g00130.1.am.mk, Zpz_sc01506.1.g00150.1.am.mk, Zpz_sc01507.1.g00040.1.sm.mkhc, Zpz_sc01508.1.g00020.1.es.mkhc, Zpz_sc01509.1.g00060.1.sm.mk, Zpz_sc01509.1.g00070.1.sm.mkhc, Zpz_sc01509.1.g00150.1.am.mkhc, Zpz_sc01509.1.g00160.1.sm.mk, Zpz_sc01510.1.g00100.1.sm.mkhc, Zpz_sc01511.1.g00030.1.am.mk, Zpz_sc01511.1.g00040.1.sm.mk, Zpz_sc01511.1.g00100.1.sm.mkhc, Zpz_sc01511.1.g00120.1.am.mk, Zpz_sc01511.1.g00200.1.am.mk, Zpz_sc01514.1.g00030.1.sm.mk, Zpz_sc01514.1.g00040.1.am.mk, Zpz_sc01515.1.g00030.1.am.mk, Zpz_sc01515.1.g00100.1.sm.mkhc, Zpz_sc01516.1.g00060.1.sm.mk, Zpz_sc01516.1.g00100.1.am.mk, Zpz_sc01516.1.g00180.1.am.mk,
Zpz_sc01516.1.g00200.1.sm.mkhc, Zpz_sc01516.1.g00220.1.am.mk, Zpz_sc01517.1.g00020.1.am.mkhc, Zpz_sc01517.1.g00030.1.sm.mkhc, Zpz_sc01517.1.g00040.1.sm.mk, Zpz_sc01517.1.g00060.1.sm.mkhc, Zpz_sc01518.1.g00020.1.sm.mkhc, Zpz_sc01518.1.g00050.1.sm.mkhc, Zpz_sc01518.1.g00060.1.sm.mkhc, Zpz_sc01521.1.g00040.1.sm.mk, Zpz_sc01521.1.g00050.1.sm.mkhc, Zpz_sc01521.1.g00060.1.sm.mkhc, Zpz_sc01521.1.g00070.1.sm.mkhc, Zpz_sc01521.1.g00080.1.sm.mkhc, Zpz_sc01522.1.g00140.1.am.mk, Zpz_sc01523.1.g00030.1.am.mk, Zpz_sc01523.1.g00040.1.am.mk, Zpz_sc01523.1.g00070.1.sm.mk, Zpz_sc01524.1.g00050.1.am.mk, Zpz_sc01524.1.g00070.1.am.mkhc, Zpz_sc01524.1.g00090.1.am.mk, Zpz_sc01525.1.g00010.1.am.mk, Zpz_sc01525.1.g00040.1.am.mkhc, Zpz_sc01525.1.g00060.1.sm.mk, Zpz_sc01525.1.g00100.1.sm.mkhc,
Zpz_sc01525.1.g00150.1.sm.mkhc, Zpz_sc01526.1.g00010.1.am.mk, Zpz_sc01526.1.g00150.1.am.mk, Zpz_sc01526.1.g00160.1.sm.mkhc, Zpz_sc01527.1.g00100.1.sm.mkhc, Zpz_sc01527.1.g00110.1.sm.mkhc, Zpz_sc01527.1.g00160.1.sm.mkhc, Zpz_sc01528.1.g00020.1.sm.mkhc, Zpz_sc01528.1.g00040.1.sm.mkhc, Zpz_sc01528.1.g00070.1.am.mk, Zpz_sc01528.1.g00120.1.sm.mkhc, Zpz_sc01528.1.g00140.1.sm.mkhc, Zpz_sc01528.1.g00150.1.sm.mkhc, Zpz_sc01529.1.g00010.1.sm.mk, Zpz_sc01531.1.g00020.1.sm.mkhc, Zpz_sc01531.1.g00030.1.am.mk, Zpz_sc01531.1.g00060.1.sm.mkhc, Zpz_sc01531.1.g00070.1.am.mk, Zpz_sc01531.1.g00140.1.sm.mkhc, Zpz_sc01532.1.g00050.1.sm.mkhc, Zpz_sc01534.1.g00020.1.am.mk, Zpz_sc01534.1.g00080.1.sm.mkhc, Zpz_sc01535.1.g00080.1.sm.mkhc, Zpz_sc01535.1.g00100.1.am.mk, Zpz_sc01536.1.g00010.1.sm.mk,
Zpz_sc01536.1.g00040.1.am.mk, Zpz_sc01536.1.g00050.1.am.mk, Zpz_sc01536.1.g00080.1.sm.mkhc, Zpz_sc01536.1.g00120.1.sm.mkhc, Zpz_sc01536.1.g00140.1.sm.mk, Zpz_sc01536.1.g00190.1.sm.mkhc, Zpz_sc01537.1.g00020.1.sm.mk, Zpz_sc01537.1.g00030.1.sm.mkhc, Zpz_sc01538.1.g00040.1.am.mk, Zpz_sc01538.1.g00060.1.es.mkhc, Zpz_sc01539.1.g00040.1.sm.mkhc, Zpz_sc01539.1.g00070.1.sm.mkhc, Zpz_sc01540.1.g00010.1.am.mk, Zpz_sc01540.1.g00170.1.am.mk, Zpz_sc01540.1.g00180.1.am.mk, Zpz_sc01543.1.g00040.1.am.mk, Zpz_sc01543.1.g00050.1.sm.mk, Zpz_sc01543.1.g00080.1.sm.mkhc, Zpz_sc01543.1.g00100.1.am.mk, Zpz_sc01544.1.g00010.1.sm.mk, Zpz_sc01546.1.g00040.1.am.mkhc, Zpz_sc01546.1.g00050.1.sm.mk, Zpz_sc01546.1.g00110.1.am.mkhc, Zpz_sc01547.1.g00010.1.am.mk, Zpz_sc01547.1.g00030.1.am.mkhc,
Zpz_sc01547.1.g00050.1.sm.mk, Zpz_sc01547.1.g00090.1.am.mk, Zpz_sc01547.1.g00110.1.am.mk, Zpz_sc01547.1.g00120.1.sm.mkhc, Zpz_sc01547.1.g00140.1.sm.mk, Zpz_sc01547.1.g00190.1.am.mk, Zpz_sc01548.1.g00050.1.sm.mkhc, Zpz_sc01548.1.g00140.1.am.mk, Zpz_sc01549.1.g00080.1.sm.mkhc, Zpz_sc01550.1.g00090.1.sm.mk, Zpz_sc01551.1.g00100.1.am.mk, Zpz_sc01551.1.g00120.1.am.mk, Zpz_sc01551.1.g00130.1.sm.mkhc, Zpz_sc01551.1.g00140.1.am.mk, Zpz_sc01551.1.g00160.1.am.mk, Zpz_sc01552.1.g00140.1.sm.mk, Zpz_sc01553.1.g00060.1.sm.mk, Zpz_sc01553.1.g00170.1.am.mk, Zpz_sc01554.1.g00070.1.am.mkhc, Zpz_sc01555.1.g00070.1.sm.mkhc, Zpz_sc01555.1.g00100.1.sm.mk, Zpz_sc01556.1.g00120.1.sm.mkhc, Zpz_sc01556.1.g00130.1.sm.mkhc, Zpz_sc01556.1.g00160.1.sm.mkhc, Zpz_sc01556.1.g00180.1.am.mk,
Zpz_sc01558.1.g00050.1.am.mk, Zpz_sc01559.1.g00010.1.am.mk, Zpz_sc01559.1.g00020.1.sm.mk, Zpz_sc01559.1.g00080.1.am.mk, Zpz_sc01559.1.g00110.1.am.mk, Zpz_sc01559.1.g00150.1.sm.mkhc, Zpz_sc01559.1.g00160.1.sm.mk, Zpz_sc01559.1.g00180.1.sm.mkhc, Zpz_sc01559.1.g00190.1.sm.mkhc, Zpz_sc01559.1.g00210.1.sm.mkhc, Zpz_sc01559.1.g00240.1.am.mk, Zpz_sc01559.1.g00250.1.am.mk, Zpz_sc01560.1.g00020.1.sm.mkhc, Zpz_sc01560.1.g00090.1.sm.mk, Zpz_sc01560.1.g00120.1.am.mk, Zpz_sc01561.1.g00030.1.sm.mkhc, Zpz_sc01561.1.g00040.1.sm.mk, Zpz_sc01561.1.g00050.1.sm.mk, Zpz_sc01562.1.g00080.1.am.mk, Zpz_sc01563.1.g00060.1.sm.mk, Zpz_sc01563.1.g00100.1.sm.mkhc, Zpz_sc01567.1.g00060.1.sm.mk, Zpz_sc01568.1.g00010.1.am.mk, Zpz_sc01568.1.g00020.1.am.mk, Zpz_sc01569.1.g00010.1.am.mk,
Zpz_sc01569.1.g00030.1.am.mk, Zpz_sc01571.1.g00030.1.sm.mk, Zpz_sc01572.1.g00030.1.am.mk, Zpz_sc01572.1.g00070.1.am.mk, Zpz_sc01572.1.g00180.1.am.mk, Zpz_sc01574.1.g00010.1.sm.mkhc, Zpz_sc01576.1.g00030.1.am.mk, Zpz_sc01576.1.g00040.1.am.mk, Zpz_sc01576.1.g00060.1.am.mk, Zpz_sc01576.1.g00190.1.am.mk, Zpz_sc01577.1.g00070.1.am.mk, Zpz_sc01577.1.g00080.1.am.mk, Zpz_sc01577.1.g00090.1.am.mkhc, Zpz_sc01577.1.g00140.1.sm.mkhc, Zpz_sc01577.1.g00150.1.sm.mk, Zpz_sc01578.1.g00050.1.sm.mk, Zpz_sc01579.1.g00020.1.sm.mkhc, Zpz_sc01579.1.g00080.1.sm.mkhc, Zpz_sc01579.1.g00090.1.sm.mkhc, Zpz_sc01579.1.g00130.1.sm.mkhc, Zpz_sc01579.1.g00190.1.am.mk, Zpz_sc01579.1.g00200.1.am.mk, Zpz_sc01581.1.g00040.1.am.mkhc, Zpz_sc01581.1.g00190.1.sm.mk, Zpz_sc01581.1.g00210.1.sm.mk,
Zpz_sc01583.1.g00020.1.am.mk, Zpz_sc01584.1.g00090.1.sm.mk, Zpz_sc01584.1.g00110.1.sm.mkhc, Zpz_sc01584.1.g00130.1.sm.mkhc, Zpz_sc01584.1.g00140.1.am.mk, Zpz_sc01586.1.g00060.1.am.mk, Zpz_sc01587.1.g00010.1.am.mkhc, Zpz_sc01587.1.g00040.1.sm.mk, Zpz_sc01587.1.g00050.1.sm.mk, Zpz_sc01587.1.g00130.1.am.mk, Zpz_sc01588.1.g00050.1.sm.mk, Zpz_sc01588.1.g00060.1.sm.mk, Zpz_sc01588.1.g00080.1.am.mk, Zpz_sc01591.1.g00030.1.sm.mk, Zpz_sc01591.1.g00090.1.sm.mkhc, Zpz_sc01591.1.g00130.1.sm.mkhc, Zpz_sc01591.1.g00140.1.sm.mk, Zpz_sc01591.1.g00150.1.sm.mkhc, Zpz_sc01591.1.g00170.1.am.mk, Zpz_sc01591.1.g00190.1.am.mk, Zpz_sc01592.1.g00030.1.sm.mkhc, Zpz_sc01592.1.g00040.1.am.mk, Zpz_sc01592.1.g00090.1.sm.mkhc, Zpz_sc01594.1.g00030.1.am.mk, Zpz_sc01594.1.g00040.1.es.mkhc,
Zpz_sc01594.1.g00110.1.sm.mkhc, Zpz_sc01596.1.g00180.1.am.mk, Zpz_sc01597.1.g00020.1.sm.mk, Zpz_sc01598.1.g00010.1.am.mk, Zpz_sc01598.1.g00030.1.sm.mk, Zpz_sc01600.1.g00060.1.sm.mk, Zpz_sc01602.1.g00010.1.sm.mk, Zpz_sc01602.1.g00090.1.sm.mkhc, Zpz_sc01602.1.g00120.1.am.mk, Zpz_sc01602.1.g00150.1.es.mkhc, Zpz_sc01602.1.g00160.1.am.mk, Zpz_sc01602.1.g00200.1.am.mk, Zpz_sc01602.1.g00220.1.am.mk, Zpz_sc01602.1.g00230.1.am.mk, Zpz_sc01603.1.g00020.1.sm.mkhc, Zpz_sc01603.1.g00060.1.sm.mkhc, Zpz_sc01603.1.g00070.1.am.mk, Zpz_sc01603.1.g00080.1.am.mk, Zpz_sc01605.1.g00010.1.am.mk, Zpz_sc01605.1.g00030.1.sm.mk, Zpz_sc01605.1.g00060.1.sm.mkhc, Zpz_sc01605.1.g00080.1.am.mk, Zpz_sc01605.1.g00090.1.am.mkhc, Zpz_sc01605.1.g00150.1.am.mk, Zpz_sc01606.1.g00020.1.sm.mk,
Zpz_sc01606.1.g00090.1.sm.mk, Zpz_sc01606.1.g00100.1.sm.mk, Zpz_sc01607.1.g00080.1.sm.mkhc, Zpz_sc01607.1.g00100.1.am.mk, Zpz_sc01607.1.g00140.1.sm.mkhc, Zpz_sc01607.1.g00200.1.sm.mkhc, Zpz_sc01608.1.g00060.1.sm.mk, Zpz_sc01608.1.g00070.1.es.mkhc, Zpz_sc01608.1.g00240.1.am.mk, Zpz_sc01609.1.g00030.1.sm.mk, Zpz_sc01609.1.g00040.1.am.mk, Zpz_sc01609.1.g00060.1.am.mk, Zpz_sc01610.1.g00020.1.sm.mk, Zpz_sc01610.1.g00080.1.am.mk, Zpz_sc01610.1.g00120.1.sm.mk, Zpz_sc01610.1.g00140.1.am.mkhc, Zpz_sc01611.1.g00010.1.sm.mkhc, Zpz_sc01611.1.g00050.1.am.mk, Zpz_sc01611.1.g00060.1.am.mk, Zpz_sc01611.1.g00120.1.am.mk, Zpz_sc01611.1.g00130.1.sm.mk, Zpz_sc01611.1.g00150.1.am.mk, Zpz_sc01612.1.g00030.1.sm.mkhc, Zpz_sc01614.1.g00110.1.sm.mk, Zpz_sc01615.1.g00030.1.sm.mk,
Zpz_sc01618.1.g00050.1.sm.mkhc, Zpz_sc01618.1.g00060.1.am.mk, Zpz_sc01618.1.g00070.1.sm.mkhc, Zpz_sc01618.1.g00080.1.sm.mk, Zpz_sc01618.1.g00120.1.am.mk, Zpz_sc01618.1.g00160.1.sm.mk, Zpz_sc01618.1.g00170.1.sm.mkhc, Zpz_sc01618.1.g00190.1.sm.mkhc, Zpz_sc01619.1.g00020.1.am.mk, Zpz_sc01619.1.g00060.1.sm.mk, Zpz_sc01619.1.g00080.1.sm.mkhc, Zpz_sc01620.1.g00050.1.sm.mkhc, Zpz_sc01621.1.g00030.1.sm.mk, Zpz_sc01624.1.g00020.1.sm.mk, Zpz_sc01624.1.g00030.1.es.mkhc, Zpz_sc01625.1.g00040.1.am.mk, Zpz_sc01625.1.g00090.1.sm.mkhc, Zpz_sc01625.1.g00110.1.sm.mkhc, Zpz_sc01625.1.g00140.1.am.mkhc, Zpz_sc01627.1.g00060.1.sm.mkhc, Zpz_sc01627.1.g00140.1.sm.mkhc, Zpz_sc01627.1.g00160.1.am.mk, Zpz_sc01627.1.g00170.1.am.mk, Zpz_sc01627.1.g00180.1.am.mk, Zpz_sc01630.1.g00030.1.am.mk,
Zpz_sc01630.1.g00160.1.sm.mkhc, Zpz_sc01631.1.g00120.1.am.mk, Zpz_sc01633.1.g00120.1.am.mk, Zpz_sc01633.1.g00160.1.am.mk, Zpz_sc01633.1.g00180.1.sm.mkhc, Zpz_sc01634.1.g00050.1.sm.mkhc, Zpz_sc01635.1.g00050.1.sm.mk, Zpz_sc01635.1.g00090.1.am.mkhc, Zpz_sc01637.1.g00050.1.sm.mk, Zpz_sc01638.1.g00060.1.sm.mkhc, Zpz_sc01641.1.g00020.1.sm.mkhc, Zpz_sc01641.1.g00060.1.sm.mkhc, Zpz_sc01641.1.g00070.1.sm.mk, Zpz_sc01641.1.g00080.1.am.mk, Zpz_sc01642.1.g00060.1.am.mk, Zpz_sc01642.1.g00120.1.sm.mkhc, Zpz_sc01642.1.g00130.1.sm.mk, Zpz_sc01643.1.g00050.1.sm.mkhc, Zpz_sc01645.1.g00100.1.sm.mkhc, Zpz_sc01647.1.g00030.1.sm.mkhc, Zpz_sc01647.1.g00050.1.sm.mkhc, Zpz_sc01647.1.g00170.1.sm.mk, Zpz_sc01647.1.g00190.1.sm.mkhc, Zpz_sc01649.1.g00010.1.sm.mk, Zpz_sc01649.1.g00070.1.am.mk,
Zpz_sc01650.1.g00060.1.am.mk, Zpz_sc01650.1.g00140.1.am.mk, Zpz_sc01650.1.g00150.1.am.mk, Zpz_sc01652.1.g00080.1.sm.mk, Zpz_sc01653.1.g00020.1.am.mk, Zpz_sc01653.1.g00090.1.sm.mk, Zpz_sc01653.1.g00170.1.am.mk, Zpz_sc01653.1.g00180.1.sm.mk, Zpz_sc01653.1.g00190.1.am.mk, Zpz_sc01653.1.g00220.1.es.mkhc, Zpz_sc01655.1.g00060.1.sm.mkhc, Zpz_sc01655.1.g00070.1.sm.mkhc, Zpz_sc01655.1.g00100.1.am.mk, Zpz_sc01656.1.g00070.1.am.mkhc, Zpz_sc01657.1.g00030.1.sm.mk, Zpz_sc01657.1.g00100.1.sm.mk, Zpz_sc01657.1.g00120.1.es.mkhc, Zpz_sc01657.1.g00190.1.am.mk, Zpz_sc01658.1.g00050.1.am.mk, Zpz_sc01659.1.g00030.1.sm.mkhc, Zpz_sc01660.1.g00080.1.sm.mkhc, Zpz_sc01660.1.g00110.1.sm.mk, Zpz_sc01660.1.g00120.1.sm.mkhc, Zpz_sc01662.1.g00100.1.sm.mk, Zpz_sc01662.1.g00120.1.sm.mkhc,
Zpz_sc01662.1.g00140.1.am.mk, Zpz_sc01662.1.g00150.1.sm.mkhc, Zpz_sc01662.1.g00160.1.sm.mk, Zpz_sc01662.1.g00210.1.am.mk, Zpz_sc01662.1.g00240.1.am.mk, Zpz_sc01662.1.g00250.1.sm.mkhc, Zpz_sc01663.1.g00120.1.am.mkhc, Zpz_sc01665.1.g00050.1.sm.mk, Zpz_sc01666.1.g00010.1.sm.mkhc, Zpz_sc01667.1.g00060.1.sm.mkhc, Zpz_sc01667.1.g00070.1.sm.mkhc, Zpz_sc01668.1.g00010.1.am.mk, Zpz_sc01668.1.g00130.1.sm.mk, Zpz_sc01669.1.g00020.1.am.mk, Zpz_sc01670.1.g00100.1.am.mk, Zpz_sc01670.1.g00120.1.sm.mk, Zpz_sc01671.1.g00100.1.sm.mkhc, Zpz_sc01671.1.g00130.1.sm.mk, Zpz_sc01671.1.g00140.1.sm.mkhc, Zpz_sc01671.1.g00150.1.sm.mk, Zpz_sc01671.1.g00160.1.sm.mk, Zpz_sc01672.1.g00070.1.am.mk, Zpz_sc01673.1.g00040.1.am.mk, Zpz_sc01674.1.g00020.1.am.mk, Zpz_sc01675.1.g00010.1.am.mk,
Zpz_sc01675.1.g00060.1.sm.mkhc, Zpz_sc01675.1.g00070.1.am.mk, Zpz_sc01676.1.g00060.1.sm.mkhc, Zpz_sc01676.1.g00100.1.sm.mkhc, Zpz_sc01676.1.g00110.1.am.mk, Zpz_sc01676.1.g00200.1.am.mkhc, Zpz_sc01677.1.g00040.1.sm.mk, Zpz_sc01677.1.g00130.1.am.mkhc, Zpz_sc01678.1.g00030.1.am.mk, Zpz_sc01678.1.g00060.1.am.mk, Zpz_sc01678.1.g00100.1.sm.mk, Zpz_sc01679.1.g00050.1.am.mk, Zpz_sc01679.1.g00100.1.am.mkhc, Zpz_sc01680.1.g00060.1.am.mk, Zpz_sc01680.1.g00070.1.am.mk, Zpz_sc01680.1.g00080.1.am.mk, Zpz_sc01681.1.g00020.1.sm.mkhc, Zpz_sc01681.1.g00050.1.sm.mk, Zpz_sc01681.1.g00090.1.am.mk, Zpz_sc01682.1.g00080.1.sm.mk, Zpz_sc01682.1.g00090.1.am.mk, Zpz_sc01683.1.g00020.1.sm.mkhc, Zpz_sc01683.1.g00120.1.am.mk, Zpz_sc01683.1.g00170.1.es.mkhc, Zpz_sc01684.1.g00070.1.sm.mkhc,
Zpz_sc01685.1.g00080.1.sm.mkhc, Zpz_sc01686.1.g00030.1.am.mkhc, Zpz_sc01686.1.g00070.1.sm.mk, Zpz_sc01686.1.g00100.1.sm.mkhc, Zpz_sc01687.1.g00090.1.am.mk, Zpz_sc01687.1.g00150.1.sm.mkhc, Zpz_sc01689.1.g00090.1.sm.mkhc, Zpz_sc01689.1.g00120.1.sm.mk, Zpz_sc01689.1.g00140.1.am.mkhc, Zpz_sc01689.1.g00150.1.sm.mkhc, Zpz_sc01689.1.g00190.1.am.mk, Zpz_sc01690.1.g00070.1.sm.mk, Zpz_sc01691.1.g00120.1.sm.mk, Zpz_sc01692.1.g00040.1.am.mkhc, Zpz_sc01692.1.g00120.1.am.mk, Zpz_sc01694.1.g00020.1.sm.mkhc, Zpz_sc01694.1.g00050.1.sm.mkhc, Zpz_sc01694.1.g00060.1.sm.mkhc, Zpz_sc01694.1.g00080.1.sm.mk, Zpz_sc01694.1.g00160.1.sm.mk, Zpz_sc01696.1.g00140.1.am.mk, Zpz_sc01696.1.g00210.1.sm.mkhc, Zpz_sc01697.1.g00030.1.sm.mk, Zpz_sc01697.1.g00070.1.am.mkhc, Zpz_sc01697.1.g00090.1.am.mk,
Zpz_sc01698.1.g00090.1.sm.mk, Zpz_sc01699.1.g00030.1.am.mkhc, Zpz_sc01699.1.g00110.1.sm.mkhc, Zpz_sc01699.1.g00130.1.sm.mk, Zpz_sc01699.1.g00180.1.am.mk, Zpz_sc01699.1.g00190.1.am.mk, Zpz_sc01700.1.g00020.1.sm.mk, Zpz_sc01700.1.g00040.1.am.mk, Zpz_sc01700.1.g00050.1.am.mk, Zpz_sc01700.1.g00060.1.sm.mk, Zpz_sc01700.1.g00070.1.sm.mk, Zpz_sc01700.1.g00080.1.am.mk, Zpz_sc01700.1.g00090.1.am.mk, Zpz_sc01700.1.g00100.1.am.mk, Zpz_sc01700.1.g00110.1.sm.mk, Zpz_sc01701.1.g00020.1.am.mk, Zpz_sc01701.1.g00070.1.am.mkhc, Zpz_sc01701.1.g00080.1.am.mk, Zpz_sc01701.1.g00150.1.sm.mk, Zpz_sc01703.1.g00110.1.am.mk, Zpz_sc01703.1.g00120.1.sm.mk, Zpz_sc01703.1.g00130.1.sm.mk, Zpz_sc01704.1.g00020.1.am.mk, Zpz_sc01704.1.g00090.1.sm.mkhc, Zpz_sc01705.1.g00030.1.sm.mk,
Zpz_sc01705.1.g00050.1.sm.mk, Zpz_sc01706.1.g00120.1.sm.mkhc, Zpz_sc01707.1.g00130.1.am.mk, Zpz_sc01708.1.g00010.1.sm.mk, Zpz_sc01708.1.g00020.1.sm.mkhc, Zpz_sc01708.1.g00030.1.am.mk, Zpz_sc01708.1.g00040.1.am.mk, Zpz_sc01709.1.g00030.1.am.mk, Zpz_sc01709.1.g00040.1.am.mk, Zpz_sc01710.1.g00050.1.sm.mk, Zpz_sc01710.1.g00080.1.am.mk, Zpz_sc01710.1.g00090.1.sm.mk, Zpz_sc01710.1.g00100.1.am.mk, Zpz_sc01710.1.g00110.1.sm.mkhc, Zpz_sc01710.1.g00150.1.sm.mkhc, Zpz_sc01711.1.g00010.1.sm.mkhc, Zpz_sc01711.1.g00040.1.am.mk, Zpz_sc01711.1.g00060.1.sm.mkhc, Zpz_sc01711.1.g00070.1.sm.mk, Zpz_sc01711.1.g00090.1.am.mk, Zpz_sc01712.1.g00080.1.sm.mkhc, Zpz_sc01713.1.g00020.1.am.mkhc, Zpz_sc01713.1.g00030.1.am.mk, Zpz_sc01713.1.g00070.1.sm.mk, Zpz_sc01713.1.g00090.1.am.mk,
Zpz_sc01713.1.g00100.1.am.mk, Zpz_sc01713.1.g00110.1.am.mk, Zpz_sc01713.1.g00120.1.sm.mkhc, Zpz_sc01714.1.g00110.1.sm.mkhc, Zpz_sc01714.1.g00120.1.am.mk, Zpz_sc01715.1.g00030.1.sm.mkhc, Zpz_sc01716.1.g00110.1.am.mk, Zpz_sc01716.1.g00120.1.sm.mkhc, Zpz_sc01716.1.g00150.1.sm.mk, Zpz_sc01716.1.g00170.1.sm.mkhc, Zpz_sc01717.1.g00010.1.sm.mk, Zpz_sc01717.1.g00030.1.sm.mkhc, Zpz_sc01717.1.g00080.1.sm.mkhc, Zpz_sc01717.1.g00120.1.am.mk, Zpz_sc01717.1.g00140.1.sm.mk, Zpz_sc01718.1.g00040.1.sm.mkhc, Zpz_sc01718.1.g00070.1.sm.mk, Zpz_sc01718.1.g00130.1.sm.mk, Zpz_sc01719.1.g00060.1.sm.mk, Zpz_sc01719.1.g00150.1.sm.mk, Zpz_sc01719.1.g00180.1.sm.mk, Zpz_sc01720.1.g00020.1.am.mkhc, Zpz_sc01720.1.g00030.1.sm.mkhc, Zpz_sc01720.1.g00040.1.sm.mk, Zpz_sc01720.1.g00050.1.sm.mk,
Zpz_sc01720.1.g00130.1.sm.mkhc, Zpz_sc01720.1.g00140.1.sm.mkhc, Zpz_sc01720.1.g00150.1.am.mk, Zpz_sc01720.1.g00160.1.am.mk, Zpz_sc01720.1.g00180.1.sm.mk, Zpz_sc01721.1.g00010.1.sm.mk, Zpz_sc01721.1.g00140.1.sm.mkhc, Zpz_sc01721.1.g00150.1.am.mk, Zpz_sc01722.1.g00010.1.am.mkhc, Zpz_sc01722.1.g00040.1.sm.mkhc, Zpz_sc01722.1.g00050.1.am.mkhc, Zpz_sc01723.1.g00080.1.sm.mkhc, Zpz_sc01723.1.g00090.1.am.mk, Zpz_sc01723.1.g00120.1.sm.mk, Zpz_sc01723.1.g00180.1.sm.mkhc, Zpz_sc01724.1.g00080.1.sm.mkhc, Zpz_sc01724.1.g00090.1.am.mk, Zpz_sc01725.1.g00030.1.am.mk, Zpz_sc01725.1.g00050.1.sm.mkhc, Zpz_sc01727.1.g00040.1.am.mk, Zpz_sc01727.1.g00090.1.am.mk, Zpz_sc01727.1.g00110.1.am.mk, Zpz_sc01728.1.g00010.1.am.mk, Zpz_sc01729.1.g00040.1.sm.mkhc, Zpz_sc01729.1.g00060.1.sm.mk,
Zpz_sc01729.1.g00100.1.am.mk, Zpz_sc01729.1.g00120.1.sm.mk, Zpz_sc01730.1.g00100.1.sm.mk, Zpz_sc01731.1.g00030.1.am.mk, Zpz_sc01732.1.g00070.1.am.mk, Zpz_sc01733.1.g00030.1.sm.mkhc, Zpz_sc01733.1.g00040.1.sm.mk, Zpz_sc01733.1.g00110.1.sm.mk, Zpz_sc01733.1.g00120.1.sm.mkhc, Zpz_sc01733.1.g00190.1.sm.mkhc, Zpz_sc01734.1.g00070.1.sm.mkhc, Zpz_sc01736.1.g00020.1.am.mkhc, Zpz_sc01736.1.g00040.1.sm.mkhc, Zpz_sc01736.1.g00110.1.sm.mk, Zpz_sc01736.1.g00150.1.sm.mkhc, Zpz_sc01737.1.g00030.1.am.mk, Zpz_sc01738.1.g00040.1.sm.mkhc, Zpz_sc01739.1.g00040.1.sm.mkhc, Zpz_sc01740.1.g00020.1.sm.mk, Zpz_sc01740.1.g00040.1.sm.mk, Zpz_sc01740.1.g00080.1.am.mk, Zpz_sc01740.1.g00110.1.sm.mk, Zpz_sc01740.1.g00130.1.sm.mk, Zpz_sc01741.1.g00050.1.am.mk, Zpz_sc01741.1.g00100.1.sm.mkhc,
Zpz_sc01742.1.g00050.1.sm.mk, Zpz_sc01742.1.g00130.1.am.mkhc, Zpz_sc01742.1.g00160.1.am.mk, Zpz_sc01742.1.g00170.1.sm.mk, Zpz_sc01743.1.g00050.1.am.mk, Zpz_sc01744.1.g00100.1.sm.mk, Zpz_sc01745.1.g00050.1.am.mk, Zpz_sc01745.1.g00120.1.sm.mkhc, Zpz_sc01745.1.g00130.1.sm.mk, Zpz_sc01745.1.g00150.1.am.mkhc, Zpz_sc01745.1.g00160.1.sm.mkhc, Zpz_sc01746.1.g00050.1.am.mk, Zpz_sc01746.1.g00060.1.am.mk, Zpz_sc01746.1.g00080.1.sm.mk, Zpz_sc01746.1.g00120.1.sm.mk, Zpz_sc01747.1.g00050.1.am.mk, Zpz_sc01748.1.g00060.1.sm.mkhc, Zpz_sc01748.1.g00070.1.am.mk, Zpz_sc01749.1.g00060.1.am.mk, Zpz_sc01750.1.g00020.1.sm.mk, Zpz_sc01750.1.g00030.1.sm.mk, Zpz_sc01750.1.g00050.1.am.mk, Zpz_sc01750.1.g00090.1.am.mk, Zpz_sc01751.1.g00010.1.sm.mkhc, Zpz_sc01752.1.g00010.1.sm.mk,
Zpz_sc01752.1.g00080.1.sm.mk, Zpz_sc01752.1.g00140.1.am.mk, Zpz_sc01752.1.g00150.1.am.mk, Zpz_sc01753.1.g00050.1.sm.mkhc, Zpz_sc01753.1.g00060.1.sm.mk, Zpz_sc01755.1.g00070.1.sm.mkhc, Zpz_sc01755.1.g00080.1.am.mk, Zpz_sc01756.1.g00040.1.am.mk, Zpz_sc01756.1.g00050.1.am.mk, Zpz_sc01757.1.g00080.1.sm.mk, Zpz_sc01759.1.g00010.1.sm.mkhc, Zpz_sc01759.1.g00080.1.am.mk, Zpz_sc01761.1.g00030.1.sm.mk, Zpz_sc01761.1.g00040.1.sm.mk, Zpz_sc01761.1.g00080.1.am.mk, Zpz_sc01762.1.g00020.1.am.mk, Zpz_sc01762.1.g00080.1.sm.mkhc, Zpz_sc01762.1.g00110.1.sm.mk, Zpz_sc01763.1.g00110.1.am.mkhc, Zpz_sc01766.1.g00010.1.am.mk, Zpz_sc01770.1.g00050.1.sm.mk, Zpz_sc01770.1.g00060.1.sm.mkhc, Zpz_sc01770.1.g00070.1.am.mk, Zpz_sc01770.1.g00100.1.sm.mk, Zpz_sc01770.1.g00110.1.sm.mkhc,
Zpz_sc01770.1.g00130.1.sm.mkhc, Zpz_sc01770.1.g00180.1.am.mkhc, Zpz_sc01771.1.g00040.1.sm.mk, Zpz_sc01771.1.g00050.1.sm.mkhc, Zpz_sc01771.1.g00110.1.sm.mkhc, Zpz_sc01773.1.g00160.1.es.mkhc, Zpz_sc01774.1.g00020.1.sm.mkhc, Zpz_sc01774.1.g00090.1.am.mk, Zpz_sc01775.1.g00010.1.am.mk, Zpz_sc01775.1.g00050.1.am.mk, Zpz_sc01776.1.g00060.1.sm.mkhc, Zpz_sc01776.1.g00090.1.sm.mk, Zpz_sc01777.1.g00010.1.am.mk, Zpz_sc01777.1.g00040.1.am.mk, Zpz_sc01778.1.g00100.1.sm.mk, Zpz_sc01779.1.g00030.1.am.mk, Zpz_sc01779.1.g00130.1.sm.mk, Zpz_sc01781.1.g00050.1.am.mkhc, Zpz_sc01782.1.g00050.1.sm.mk, Zpz_sc01782.1.g00070.1.am.mk, Zpz_sc01782.1.g00100.1.am.mk, Zpz_sc01782.1.g00140.1.am.mkhc, Zpz_sc01783.1.g00070.1.sm.mk, Zpz_sc01783.1.g00080.1.sm.mkhc, Zpz_sc01784.1.g00070.1.sm.mk,
Zpz_sc01785.1.g00120.1.sm.mkhc, Zpz_sc01785.1.g00130.1.sm.mkhc, Zpz_sc01789.1.g00050.1.sm.mk, Zpz_sc01789.1.g00060.1.sm.mkhc, Zpz_sc01789.1.g00100.1.sm.mkhc, Zpz_sc01789.1.g00120.1.sm.mk, Zpz_sc01790.1.g00030.1.am.mk, Zpz_sc01790.1.g00040.1.am.mk, Zpz_sc01790.1.g00060.1.am.mk, Zpz_sc01790.1.g00160.1.sm.mkhc, Zpz_sc01792.1.g00020.1.am.mk, Zpz_sc01792.1.g00030.1.sm.mkhc, Zpz_sc01792.1.g00050.1.sm.mk, Zpz_sc01792.1.g00080.1.sm.mk, Zpz_sc01793.1.g00170.1.am.mkhc, Zpz_sc01793.1.g00180.1.am.mk, Zpz_sc01794.1.g00090.1.sm.mk, Zpz_sc01795.1.g00020.1.sm.mk, Zpz_sc01795.1.g00030.1.am.mk, Zpz_sc01795.1.g00050.1.am.mk, Zpz_sc01795.1.g00130.1.am.mk, Zpz_sc01795.1.g00160.1.sm.mk, Zpz_sc01795.1.g00180.1.sm.mkhc, Zpz_sc01796.1.g00020.1.sm.mkhc, Zpz_sc01796.1.g00080.1.sm.mk,
Zpz_sc01796.1.g00130.1.sm.mkhc, Zpz_sc01796.1.g00140.1.sm.mkhc, Zpz_sc01797.1.g00030.1.am.mk, Zpz_sc01797.1.g00070.1.am.mk, Zpz_sc01799.1.g00030.1.am.mk, Zpz_sc01800.1.g00010.1.sm.mk, Zpz_sc01801.1.g00010.1.sm.mkhc, Zpz_sc01801.1.g00020.1.sm.mk, Zpz_sc01801.1.g00040.1.sm.mkhc, Zpz_sc01801.1.g00090.1.am.mkhc, Zpz_sc01801.1.g00110.1.sm.mkhc, Zpz_sc01802.1.g00010.1.sm.mk, Zpz_sc01802.1.g00020.1.sm.mk, Zpz_sc01802.1.g00070.1.am.mkhc, Zpz_sc01803.1.g00160.1.sm.mkhc, Zpz_sc01803.1.g00170.1.am.mk, Zpz_sc01804.1.g00030.1.am.mk, Zpz_sc01804.1.g00040.1.sm.mkhc, Zpz_sc01804.1.g00050.1.sm.mkhc, Zpz_sc01805.1.g00040.1.sm.mk, Zpz_sc01807.1.g00100.1.sm.mkhc, Zpz_sc01808.1.g00090.1.sm.mk, Zpz_sc01808.1.g00100.1.sm.mkhc, Zpz_sc01808.1.g00140.1.am.mkhc, Zpz_sc01809.1.g00010.1.sm.mkhc,
Zpz_sc01809.1.g00080.1.am.mk, Zpz_sc01809.1.g00090.1.am.mk, Zpz_sc01809.1.g00120.1.sm.mkhc, Zpz_sc01809.1.g00150.1.sm.mk, Zpz_sc01810.1.g00050.1.am.mkhc, Zpz_sc01811.1.g00070.1.am.mkhc, Zpz_sc01811.1.g00110.1.sm.mk, Zpz_sc01812.1.g00040.1.am.mkhc, Zpz_sc01812.1.g00060.1.am.mkhc, Zpz_sc01814.1.g00010.1.am.mk, Zpz_sc01814.1.g00090.1.am.mk, Zpz_sc01815.1.g00040.1.am.mk, Zpz_sc01815.1.g00160.1.am.mk, Zpz_sc01816.1.g00010.1.am.mk, Zpz_sc01816.1.g00040.1.sm.mkhc, Zpz_sc01816.1.g00050.1.am.mk, Zpz_sc01818.1.g00010.1.am.mk, Zpz_sc01818.1.g00020.1.am.mk, Zpz_sc01818.1.g00100.1.sm.mkhc, Zpz_sc01818.1.g00110.1.am.mk, Zpz_sc01819.1.g00020.1.sm.mkhc, Zpz_sc01820.1.g00070.1.sm.mk, Zpz_sc01821.1.g00030.1.sm.mkhc, Zpz_sc01821.1.g00180.1.am.mk, Zpz_sc01822.1.g00070.1.sm.mk,
Zpz_sc01822.1.g00080.1.sm.mkhc, Zpz_sc01824.1.g00100.1.sm.mkhc, Zpz_sc01824.1.g00160.1.am.mk, Zpz_sc01824.1.g00170.1.am.mk, Zpz_sc01825.1.g00020.1.sm.mkhc, Zpz_sc01825.1.g00030.1.am.mk, Zpz_sc01825.1.g00040.1.sm.mkhc, Zpz_sc01825.1.g00060.1.sm.mk, Zpz_sc01825.1.g00080.1.sm.mk, Zpz_sc01825.1.g00090.1.sm.mkhc, Zpz_sc01826.1.g00010.1.sm.mkhc, Zpz_sc01826.1.g00050.1.sm.mkhc, Zpz_sc01826.1.g00060.1.sm.mkhc, Zpz_sc01827.1.g00040.1.am.mk, Zpz_sc01827.1.g00060.1.am.mkhc, Zpz_sc01827.1.g00100.1.am.mk, Zpz_sc01827.1.g00110.1.am.mk, Zpz_sc01827.1.g00120.1.sm.mk, Zpz_sc01827.1.g00130.1.sm.mk, Zpz_sc01828.1.g00060.1.sm.mkhc, Zpz_sc01828.1.g00070.1.am.mkhc, Zpz_sc01828.1.g00080.1.am.mk, Zpz_sc01828.1.g00100.1.sm.mk, Zpz_sc01828.1.g00130.1.am.mkhc, Zpz_sc01828.1.g00140.1.am.mk

Regulon: Zpz_sc00148.1.g00590.1.sm.mk targets
